Lelliottia_amnigena_S32_bc32_testmultiplegenomes (TheMEMOLab/SalmonMicrobialGenomeAtlas_SMGA): Pentose and glucuronate interconversions
Organism: Lelliottia amnigena
22 reactions and 36 genes.

reaction | equation | compartment | EC | gene rule | PMID
2DHGLCNOR: 2-dehydro-D-gluconate:NADP+ 2-oxidoreductase | 2-Dehydro-D-gluconate + NADP+ ⇌ 2,5-diketo-D-gluconate + H+ + NADPH | cytosol | - | Lelliottia_amnigena_S32_bc32__testmultiplegenomes.RAST.CDS.3581 | -
6PGCNOR: 6-phospho-D-gluconate:NADP+ 2-oxidoreductase | 6-Phospho-D-gluconate + NADP+ ⇌ 6-Phospho-2-dehydro-D-gluconate + H+ + NADPH | cytosol | - | Lelliottia_amnigena_S32_bc32__testmultiplegenomes.RAST.CDS.2389 | -
A5PISO: arabinose-5-phosphate isomerase | D-ribulose 5-phosphate(2-) ⇌ D-Arabinose 5-phosphate | cytosol | 5.3.1.13 | Lelliottia_amnigena_S32_bc32__testmultiplegenomes.RAST.CDS.3987 or Lelliottia_amnigena_S32_bc32__testmultiplegenomes.RAST.CDS.3351 or Lelliottia_amnigena_S32_bc32__testmultiplegenomes.RAST.CDS.3350 | -
ALTRH: altronate hydrolase | D-Altronate → 2-Dehydro-3-deoxy-D-gluconate + H2O | cytosol | 4.2.1.7 | Lelliottia_amnigena_S32_bc32__testmultiplegenomes.RAST.CDS.3461 or Lelliottia_amnigena_S32_bc32__testmultiplegenomes.RAST.CDS.3462 or Lelliottia_amnigena_S32_bc32__testmultiplegenomes.RAST.CDS.3463 | -
DDGLK: 2-dehydro-3-deoxygluconokinase | 2-Dehydro-3-deoxy-D-gluconate + ATP → 2-Dehydro-3-deoxy-D-gluconate 6-phosphate + ADP + H+ | cytosol | 2.7.1.178, 2.7.1.45 | Lelliottia_amnigena_S32_bc32__testmultiplegenomes.RAST.CDS.2980 or Lelliottia_amnigena_S32_bc32__testmultiplegenomes.RAST.CDS.2981 | -
DGC3D2: 2-deoxy-D-gluconate 3-dehydrogenase | 2-Dehydro-3-deoxy-D-gluconate + NAD+ ⇌ 2,5-Diketo-3-deoxy-D-gluconate + H+ + NADH | cytosol | - | Lelliottia_amnigena_S32_bc32__testmultiplegenomes.RAST.CDS.3815 or Lelliottia_amnigena_S32_bc32__testmultiplegenomes.RAST.CDS.492 or Lelliottia_amnigena_S32_bc32__testmultiplegenomes.RAST.CDS.493 or Lelliottia_amnigena_S32_bc32__testmultiplegenomes.RAST.CDS.3814 | -
ARAI: L-arabinose isomerase | L-arabinose ⇌ L-Ribulose | cytosol | 5.3.1.4, 5.3.1.5 | Lelliottia_amnigena_S32_bc32__testmultiplegenomes.RAST.CDS.1802 | -
DOGDH: 2-deoxy-D-gluconate 3-dehydrogenase | 2-Deoxy-D-gluconate + NAD+ ⇌ 3-Dehydro-2-deoxy-D-gluconate + H+ + NADH | cytosol | - | Lelliottia_amnigena_S32_bc32__testmultiplegenomes.RAST.CDS.3815 or Lelliottia_amnigena_S32_bc32__testmultiplegenomes.RAST.CDS.492 or Lelliottia_amnigena_S32_bc32__testmultiplegenomes.RAST.CDS.493 or Lelliottia_amnigena_S32_bc32__testmultiplegenomes.RAST.CDS.3814 | -
GDPMNH: GDP-mannose mannosyl hydrolase | GDP-alpha-D-mannose(2-) + H2O → GDP + H+ + D-Mannose | cytosol | - | Lelliottia_amnigena_S32_bc32__testmultiplegenomes.RAST.CDS.4725 | -
GDPMNP: GDP-mannose phyrophosphatase | GDP-alpha-D-mannose(2-) + H2O → GMP + 2 H+ + D-Mannose 1-phosphate | cytosol | 3.6.1.-, 3.6.1.21 | Lelliottia_amnigena_S32_bc32__testmultiplegenomes.RAST.CDS.4341 or Lelliottia_amnigena_S32_bc32__testmultiplegenomes.RAST.CDS.4340 | -
GUI1: glucuronate isomerase (D-glucuronate) | D-glucuronate ⇌ D-Fructuronate | cytosol | 5.3.1.12 | Lelliottia_amnigena_S32_bc32__testmultiplegenomes.RAST.CDS.3459 or Lelliottia_amnigena_S32_bc32__testmultiplegenomes.RAST.CDS.3460 | -
MANAO: Mannonate oxidoreductase | D-Mannonate + NAD+ ⇌ D-Fructuronate + H+ + NADH | cytosol | 1.1.1.57 | Lelliottia_amnigena_S32_bc32__testmultiplegenomes.RAST.CDS.50 or Lelliottia_amnigena_S32_bc32__testmultiplegenomes.RAST.CDS.49 or Lelliottia_amnigena_S32_bc32__testmultiplegenomes.RAST.CDS.4561 | -
GUI2: glucuronate isomerase (D-galacturonate) | D-Galacturonate ⇌ D-Tagaturonate | cytosol | 5.3.1.12 | Lelliottia_amnigena_S32_bc32__testmultiplegenomes.RAST.CDS.3459 or Lelliottia_amnigena_S32_bc32__testmultiplegenomes.RAST.CDS.3460 | -
TAGURr: tagaturonate reductase | D-Altronate + NAD+ ⇌ H+ + NADH + D-Tagaturonate | cytosol | 1.1.1.58 | Lelliottia_amnigena_S32_bc32__testmultiplegenomes.RAST.CDS.5735 or Lelliottia_amnigena_S32_bc32__testmultiplegenomes.RAST.CDS.5735 | -
LYXI: Lyxose isomerase | L-Lyxose → L-xylulose | cytosol | 5.3.1.- | Lelliottia_amnigena_S32_bc32__testmultiplegenomes.RAST.CDS.2743 | -
RMK2: Rhamnulokinase | ATP + L-xylulose ⇌ ADP + H+ + L-Xylulose 1-phosphate | cytosol | - | Lelliottia_amnigena_S32_bc32__testmultiplegenomes.RAST.CDS.2744 | -
MNNH: D-mannonate hydrolyase | D-Mannonate → 2-Dehydro-3-deoxy-D-gluconate + H2O | cytosol | 4.2.1.8 | Lelliottia_amnigena_S32_bc32__testmultiplegenomes.RAST.CDS.4563 or Lelliottia_amnigena_S32_bc32__testmultiplegenomes.RAST.CDS.56 | -
PRKIN: ATP:D-ribulose-5-phosphate 1-phosphotransferase | ATP + D-ribulose 5-phosphate(2-) ⇌ ADP + H+ + D-Ribulose 1,5-bisphosphate | cytosol | - | Lelliottia_amnigena_S32_bc32__testmultiplegenomes.RAST.CDS.3164 | -
RBP4E: L-ribulose-phosphate 4-epimerase | L-Ribulose 5-phosphate ⇌ D-xylulose 5-phosphate(2-) | cytosol | 5.1.3.4 | Lelliottia_amnigena_S32_bc32__testmultiplegenomes.RAST.CDS.1803 | -
UDPADAFT: UDP-4-amino-4-deoxy-L-arabinose formyltransferase | 10-Formyltetrahydrofolate + UDP-4-amino-4-deoxy-L-arabinose ⇌ H+ + 5,6,7,8-Tetrahydrofolate + Uridine 5-diphospho-beta-(4-deoxy-4-formamido-L-arabinose) | cytosol | - | Lelliottia_amnigena_S32_bc32__testmultiplegenomes.RAST.CDS.5593 or Lelliottia_amnigena_S32_bc32__testmultiplegenomes.RAST.CDS.5592 or Lelliottia_amnigena_S32_bc32__testmultiplegenomes.RAST.CDS.5591 | -
UDPGDr: UDPglucoseNAD+ oxidoreductase | H2O + 2 NAD+ + UDPglucose ⇌ 3 H+ + 2 NADH + UDP-D-glucuronate | cytosol | - | Lelliottia_amnigena_S32_bc32__testmultiplegenomes.RAST.CDS.4750 or Lelliottia_amnigena_S32_bc32__testmultiplegenomes.RAST.CDS.4749 | -
XYLI1: xylose isomerase | aldehydo-D-xylose ⇌ D-xylulose | cytosol | 5.3.1.5 | Lelliottia_amnigena_S32_bc32__testmultiplegenomes.RAST.CDS.2401 | -

Genes: Lelliottia_amnigena_S32_bc32__testmultiplegenomes.RAST.CDS.3581, Lelliottia_amnigena_S32_bc32__testmultiplegenomes.RAST.CDS.2389, Lelliottia_amnigena_S32_bc32__testmultiplegenomes.RAST.CDS.3987, Lelliottia_amnigena_S32_bc32__testmultiplegenomes.RAST.CDS.3351, Lelliottia_amnigena_S32_bc32__testmultiplegenomes.RAST.CDS.3350, Lelliottia_amnigena_S32_bc32__testmultiplegenomes.RAST.CDS.3461, Lelliottia_amnigena_S32_bc32__testmultiplegenomes.RAST.CDS.3462, Lelliottia_amnigena_S32_bc32__testmultiplegenomes.RAST.CDS.3463, Lelliottia_amnigena_S32_bc32__testmultiplegenomes.RAST.CDS.1802, Lelliottia_amnigena_S32_bc32__testmultiplegenomes.RAST.CDS.2980, Lelliottia_amnigena_S32_bc32__testmultiplegenomes.RAST.CDS.2981, Lelliottia_amnigena_S32_bc32__testmultiplegenomes.RAST.CDS.3815, Lelliottia_amnigena_S32_bc32__testmultiplegenomes.RAST.CDS.492, Lelliottia_amnigena_S32_bc32__testmultiplegenomes.RAST.CDS.493, Lelliottia_amnigena_S32_bc32__testmultiplegenomes.RAST.CDS.3814, Lelliottia_amnigena_S32_bc32__testmultiplegenomes.RAST.CDS.4725, Lelliottia_amnigena_S32_bc32__testmultiplegenomes.RAST.CDS.4341, Lelliottia_amnigena_S32_bc32__testmultiplegenomes.RAST.CDS.4340, Lelliottia_amnigena_S32_bc32__testmultiplegenomes.RAST.CDS.3459, Lelliottia_amnigena_S32_bc32__testmultiplegenomes.RAST.CDS.3460, Lelliottia_amnigena_S32_bc32__testmultiplegenomes.RAST.CDS.2743, Lelliottia_amnigena_S32_bc32__testmultiplegenomes.RAST.CDS.50, Lelliottia_amnigena_S32_bc32__testmultiplegenomes.RAST.CDS.49, Lelliottia_amnigena_S32_bc32__testmultiplegenomes.RAST.CDS.4561, Lelliottia_amnigena_S32_bc32__testmultiplegenomes.RAST.CDS.4563, Lelliottia_amnigena_S32_bc32__testmultiplegenomes.RAST.CDS.56, Lelliottia_amnigena_S32_bc32__testmultiplegenomes.RAST.CDS.3164, Lelliottia_amnigena_S32_bc32__testmultiplegenomes.RAST.CDS.1803, Lelliottia_amnigena_S32_bc32__testmultiplegenomes.RAST.CDS.2744, Lelliottia_amnigena_S32_bc32__testmultiplegenomes.RAST.CDS.5735, Lelliottia_amnigena_S32_bc32__testmultiplegenomes.RAST.CDS.5593, Lelliottia_amnigena_S32_bc32__testmultiplegenomes.RAST.CDS.5592, Lelliottia_amnigena_S32_bc32__testmultiplegenomes.RAST.CDS.5591, Lelliottia_amnigena_S32_bc32__testmultiplegenomes.RAST.CDS.4750, Lelliottia_amnigena_S32_bc32__testmultiplegenomes.RAST.CDS.4749, Lelliottia_amnigena_S32_bc32__testmultiplegenomes.RAST.CDS.2401